AGORA2 Bacteroides clarus ERR2221196: Glutamate metabolism
Organism: Bacteroides clarus ERR2221196
8 reactions and 20 genes.

reaction | equation | compartment | EC | gene rule | PMID
GLUR: glutamate racemase | D-Glutamate ⇌ L-glutamate | cytosol | 5.1.1.3 | Bacteroides_clarus_ERR2221196.RAST.CDS.1844 | -
ALATA_L: L-Alanine Transaminase | 2-Oxoglutarate + L-alanine ⇌ L-glutamate + Pyruvate | cytosol | 2.6.1.2 | Bacteroides_clarus_ERR2221196.RAST.CDS.1106 | -
GLNS: Glutamine Synthetase | ATP + L-glutamate + Ammonium → ADP + L-glutamine + H+ + phosphate | cytosol | 6.3.1.2 | (Bacteroides_clarus_ERR2221196.RAST.CDS.434 or Bacteroides_clarus_ERR2221196.RAST.CDS.2827) or Bacteroides_clarus_ERR2221196.RAST.CDS.926 | -
GLUN: glutaminase | L-glutamine + H2O → L-glutamate + Ammonium | cytosol | 1.4.1.13, 1.4.7.1, 3.5.1.2, 3.5.1.38, 4.3.3.6, 6.3.4.2, 6.3.5.2, 6.3.5.4, 6.3.5.5 | Bacteroides_clarus_ERR2221196.RAST.CDS.421 or Bacteroides_clarus_ERR2221196.RAST.CDS.1140 or Bacteroides_clarus_ERR2221196.RAST.CDS.2012 or (Bacteroides_clarus_ERR2221196.RAST.CDS.420 or Bacteroides_clarus_ERR2221196.RAST.CDS.3099) | -
GLUDC: Glutamate Decarboxylase | L-glutamate + H+ → 4-Aminobutanoate + CO2 | cytosol | 4.1.1.15 | Bacteroides_clarus_ERR2221196.RAST.CDS.1139 | -
GLUDxi: glutamate dehydrogenase (NAD) | L-glutamate + H2O + NAD+ → 2-Oxoglutarate + H+ + NADH + Ammonium | cytosol | 1.4.1.4 | Bacteroides_clarus_ERR2221196.RAST.CDS.1300 or Bacteroides_clarus_ERR2221196.RAST.CDS.1281 | -
GLUDy: glutamate dehydrogenase (NADP) | L-glutamate + H2O + NADP+ ⇌ 2-Oxoglutarate + H+ + NADPH + Ammonium | cytosol | 1.4.1.4 | Bacteroides_clarus_ERR2221196.RAST.CDS.1300 or (Bacteroides_clarus_ERR2221196.RAST.CDS.1923 or Bacteroides_clarus_ERR2221196.RAST.CDS.1880 or Bacteroides_clarus_ERR2221196.RAST.CDS.424 or Bacteroides_clarus_ERR2221196.RAST.CDS.645 or Bacteroides_clarus_ERR2221196.RAST.CDS.1646 or Bacteroides_clarus_ERR2221196.RAST.CDS.382) or Bacteroides_clarus_ERR2221196.RAST.CDS.425 | -
GLUOX: L-Glutamate:NADP+ oxidoreductase (transaminating) | 2 L-glutamate + NADP+ ⇌ 2-Oxoglutarate + L-glutamine + H+ + NADPH | cytosol | 1.4.1.13 | Bacteroides_clarus_ERR2221196.RAST.CDS.425 and (Bacteroides_clarus_ERR2221196.RAST.CDS.1880 or Bacteroides_clarus_ERR2221196.RAST.CDS.1923 or Bacteroides_clarus_ERR2221196.RAST.CDS.1646 or Bacteroides_clarus_ERR2221196.RAST.CDS.645 or Bacteroides_clarus_ERR2221196.RAST.CDS.424 or Bacteroides_clarus_ERR2221196.RAST.CDS.382) | -

Genes: Bacteroides_clarus_ERR2221196.RAST.CDS.1106, Bacteroides_clarus_ERR2221196.RAST.CDS.434, Bacteroides_clarus_ERR2221196.RAST.CDS.2827, Bacteroides_clarus_ERR2221196.RAST.CDS.926, Bacteroides_clarus_ERR2221196.RAST.CDS.1139, Bacteroides_clarus_ERR2221196.RAST.CDS.1300, Bacteroides_clarus_ERR2221196.RAST.CDS.1281, Bacteroides_clarus_ERR2221196.RAST.CDS.1923, Bacteroides_clarus_ERR2221196.RAST.CDS.1880, Bacteroides_clarus_ERR2221196.RAST.CDS.424, Bacteroides_clarus_ERR2221196.RAST.CDS.645, Bacteroides_clarus_ERR2221196.RAST.CDS.1646, Bacteroides_clarus_ERR2221196.RAST.CDS.382, Bacteroides_clarus_ERR2221196.RAST.CDS.425, Bacteroides_clarus_ERR2221196.RAST.CDS.421, Bacteroides_clarus_ERR2221196.RAST.CDS.1140, Bacteroides_clarus_ERR2221196.RAST.CDS.2012, Bacteroides_clarus_ERR2221196.RAST.CDS.420, Bacteroides_clarus_ERR2221196.RAST.CDS.3099, Bacteroides_clarus_ERR2221196.RAST.CDS.1844